Histidine metabolism in Barnesiella viscericola DSM 18177
Subsystem of AGORA2 Barnesiella viscericola DSM 18177, a genome-scale metabolic model of Barnesiella viscericola DSM 18177, version 2.01. It holds 11 reactions and 10 genes.

1. ATP phosphoribosyltransferase, EC 2.4.2.17
   ATP + 5-Phospho-alpha-D-ribose 1-diphosphate → Diphosphate + 1-(5-Phosphoribosyl)-ATP  (cytosol)
   Genes: hisG [BARVI_RS11020]

2. phosphoribosyl-ATP pyrophosphatase, EC 3.6.1.31
   H2O + 1-(5-Phosphoribosyl)-ATP → H+ + Diphosphate + 1-(5-Phosphoribosyl)-AMP  (cytosol)
   Genes: hisIE [BARVI_RS01275] and hisIE [BARVI_RS01275]

3. phosphoribosyl-AMP cyclohydrolase, EC 3.5.4.19
   H2O + 1-(5-Phosphoribosyl)-AMP → 1-(5-Phosphoribosyl)-5-[(5-phosphoribosylamino)methylideneamino]imidazole-4-carboxamide  (cytosol)
   Genes: hisIE [BARVI_RS01275] and hisIE [BARVI_RS01275]

4. 1-(5-phosphoribosyl)-5-[(5-phosphoribosylamino)methylideneamino)imidazole-4-carboxamide isomerase, EC 5.3.1.16
   1-(5-Phosphoribosyl)-5-[(5-phosphoribosylamino)methylideneamino]imidazole-4-carboxamide ⇌ 5-[(5-phospho-1-deoxyribulos-1-ylamino)methylideneamino]-1-(5-phosphoribosyl)imidazole-4-carboxamide  (cytosol)
   Genes: hisA [BARVI_RS01285]

5. Imidazole-glycerol-3-phosphate synthase, EC 2.4.2.-
   L-glutamine + 5-[(5-phospho-1-deoxyribulos-1-ylamino)methylideneamino]-1-(5-phosphoribosyl)imidazole-4-carboxamide → 5-Amino-1-(5-Phospho-D-ribosyl)imidazole-4-carboxamide + D-erythro-1-(Imidazol-4-yl)glycerol 3-phosphate + L-glutamate + H+  (cytosol)
   Genes: hisF [BARVI_RS01280] and hisH [BARVI_RS01290]

6. imidazoleglycerol-phosphate dehydratase, EC 4.2.1.19
   D-erythro-1-(Imidazol-4-yl)glycerol 3-phosphate → H2O + 3-(Imidazol-4-yl)-2-oxopropyl phosphate  (cytosol)
   Genes: hisB [BARVI_RS11035]

7. Histidinol-phosphate aminotransferase (EC 2.6.1.9)
   2-Oxoglutarate + L-Histidinol phosphate ⇌ L-glutamate + 3-(Imidazol-4-yl)-2-oxopropyl phosphate  (cytosol)
   Genes: hisC [BARVI_RS11030] and unknown gene

8. histidinol-phosphatase, EC 3.1.3.15
   H2O + L-Histidinol phosphate → L-Histidinol + phosphate  (cytosol)
   Genes: hisB [BARVI_RS11035]

9. L-histidinol:NAD+ oxidoreductase
   L-Histidinol + NAD+ ⇌ H+ + L-Histidinal + NADH  (cytosol)
   Genes: hisD [BARVI_RS11025]

10. L-histidinal:NAD+ oxidoreductase
   H2O + L-Histidinal + NAD+ → 2 H+ + L-histidine + NADH  (cytosol)
   Genes: hisD [BARVI_RS11025]

11. Imidazole Acetaldeyde Dehydrogenase, EC 1.2.1.3
   H2O + imidazole-4-acetaldehyde + NAD+ → 2 H+ + imidazol-4-ylacetate + NADH  (cytosol)
   Genes: BARVI_RS02380 or BARVI_RS04825